One subsystem of AGORA2 Treponema succinifaciens DSM 2489, a genome-scale metabolic model of Treponema succinifaciens DSM 2489, version 2.01: 9 reactions and 15 genes.

reaction | equation | compartment | EC | gene rule | PMID
amino acid:2-oxo-acid aminotransferase | Amino acid + Aliphatic oxo acid ⇌ 2-Oxocarboxylate + Homoamino acid | cytosol | - | TRESU_RS04895_CDS_1 | -
Amide hydrolase | Amide + H2O ⇌ R total + Ammonium | cytosol | - | TRESU_RS04600_CDS_1 or (TRESU_RS10210 or TRESU_RS10210_CDS_1) | -
cyclic 2,3-diphosphoglycerate synthase | 2,3-bisphosphonato-D-glycerate(5-) + ATP + H+ ⇌ ADP + Cyclic 2,3-bisphospho-D-glycerate + phosphate | cytosol | - | ispF | -
D-Glyceraldehyde 3-phosphate phosphatase | L-arginine + Glyceraldehyde 3-phosphate ⇌ H+ + L-N2-(2-Carboxyethyl)arginine + phosphate | cytosol | - | murA or TRESU_RS00875_CDS_1 | -
Carboxylic Acid Dissociation | CO2 + H2O ⇌ H+ + Bicarbonate | cytosol | 4.2.1.1 | - | -
Peptidylproline Cis-Trans-Isomerase | Peptidylproline-(Omega=0) ⇌ Peptidylproline-(Omega=180) | cytosol | 5.2.1.8 | TRESU_RS12295_CDS_1 or TRESU_RS00055_CDS_1 or TRESU_RS12295 | -
S-Adenosyl-L-Methionine:tRNA Guanine N7-Methyltransferase; | tRNA-Containing-N7-Methylguanine + S-Adenosyl-L-homocysteine + H+ ⇌ tRNA-Guanine + S-Adenosyl-L-methionine | cytosol | 2.1.1.33 | TRESU_RS03560_CDS_1 or TRESU_RS03610_CDS_1 or TRESU_RS02710_CDS_1 | -
S-Adenosyl-L-methionine:tRNA-uridine 3-(3-amino-3-carboxypropyl)transferase | tRNA-Uridine + S-Adenosyl-L-methionine ⇌ 5-Methylthioadenosine + 5 H+ + tRNA 3-(3-amino-3-carboxypropyl)-uridine | cytosol | - | TRESU_RS12170 | -
NAD+:peptide-diphthamide N-(ADP-D-ribosyl)transferase | NAD+ + Peptide diphthamide ⇌ H+ + Nicotinamide + Peptide N-(ADP-D-ribosyl)diphthamide | cytosol | - | TRESU_RS05495_CDS_1 | -

Subsystem: Miscellaneous